One subsystem of EMBL GEMs Polaribacter atrinae KACC 17473, a genome-scale metabolic model of Polaribacter atrinae KACC 17473: 21 reactions and 9 genes.
The model file names no subsystems; reactions are grouped by the subsystem or pathway that their identifiers have in BiGG, VMH, KEGG or MetaCyc, so a group may be only a fragment of its pathway.

reaction | equation | compartment | EC | gene rule | PMID
3,4DHBZt2 | 3,4-Dihydroxybenzoate [extracellular space] ⇌ 3,4-Dihydroxybenzoate [periplasm] | several | - | WP_068448521.1 | -
3-methylbutanoic acid transport via diffusion (extracellular to periplasm) | 3-Methylbutanoic acid [extracellular space] ⇌ 3-Methylbutanoic acid [periplasm] | several | - | WP_068449461.1 or WP_068450213.1 | -
3OXOADPt LPAREN ex RPAREN | 3-Oxoadipate [extracellular space] ⇌ 3-Oxoadipate [periplasm] | several | - | - | -
4-Hydroxybenzoate transport (extracellular) | 4-Hydroxybenzoate [extracellular space] ⇌ 4-Hydroxybenzoate [periplasm] | several | - | WP_068449461.1 or WP_068450213.1 | -
Arsenate transporter (extracellular to periplasm) | Arsenate [extracellular space] ⇌ Arsenate [periplasm] | several | - | WP_068449461.1 or WP_068450213.1 | -
CHOLS LPAREN ex RPAREN | Choline sulfate [extracellular space] ⇌ Choline sulfate [periplasm] | several | - | WP_068450319.1 | -
Fe(III)hydroxamine transport via ton system (extracellular) | Fe(III)hydroxamate [extracellular space] + H+ [periplasm] → H+ [cytosol] + Fe(III)hydroxamate [periplasm] | several | - | - | -
Fe-enterobactin transport via ton system (extracellular) | Fe-enterobactin [extracellular space] + H+ [periplasm] → H+ [cytosol] + Fe-enterobactin [periplasm] | several | - | - | -
Guanine transport via diffusion (extracellular to periplasm) | Guanine [extracellular space] ⇌ Guanine [periplasm] | several | - | WP_068449461.1 or WP_068450213.1 | -
4-hydroxyphenylacetate transport via diffusion (extracellular to periplasm) | 4-Hydroxyphenylacetate [extracellular space] ⇌ 4-Hydroxyphenylacetate [periplasm] | several | - | WP_068448104.1 | -
Isobutyrate transport via diffusion (extracellular to periplasm) | Isobutyrate [extracellular space] ⇌ Isobutyrate [periplasm] | several | - | WP_068449461.1 or WP_068450213.1 | -
KDO(2)-lipid IV A transport via vector (periplasm to extracellular) | KDO(2)-lipid IV(A) [periplasm] → KDO(2)-lipid IV(A) [extracellular space] | several | - | - | -
Oxalate:Formate antiporter (extracellular to periplasm) | Oxalate [extracellular space] ⇌ Oxalate [periplasm] | several | - | WP_068449461.1 or WP_068450213.1 | -
Protoheme transport irreversible out via diffusion (periplasm to extracellular) | Protoheme [periplasm] → Protoheme [extracellular space] | several | - | - | -
Salmochelin S4 Fe III transport via ton system extracellular | H+ [periplasm] + Salmochelin-S4-Fe-III [extracellular space] → H+ [cytosol] + Salmochelin-S4-Fe-III [periplasm] | several | - | - | -
Toluene  outer membrane porin transport | Toluene [extracellular space] ⇌ Toluene [periplasm] | several | - | WP_068449461.1 or WP_068450213.1 | -
Uridine transport via diffusion (extracellular to periplasm) | Uridine [extracellular space] ⇌ Uridine [periplasm] | several | - | - | -
Novobiocin transport via diffusion (extracellular to periplasm) | Novobiocin [extracellular space] ⇌ Novobiocin [periplasm] | several | - | none (spontaneous) | -
Novobiocin transport via TolC system | H+ [periplasm] + Novobiocin [periplasm] → H+ [cytosol] + Novobiocin [extracellular space] | several | - | (WP_068447402.1 and WP_068447911.1 and WP_068447913.1) or (WP_068447402.1 and WP_068447911.1 and WP_068452168.1) | -
Rifampin transport via diffusion (extracellular to periplasm) | Rifampin [extracellular space] ⇌ Rifampin [periplasm] | several | - | none (spontaneous) | -
Rifampin transport via TolC system | H+ [periplasm] + Rifampin [periplasm] → H+ [cytosol] + Rifampin [extracellular space] | several | - | (WP_068447402.1 and WP_068447911.1 and WP_068447913.1) or (WP_068447402.1 and WP_068447911.1 and WP_068452168.1) | -

Subsystem: Transport, Outer Membrane